One subsystem of Path2Models BMID000000140464, a genome-scale metabolic model of Plasmodium knowlesi (strain H): 1 reaction and 1 gene.
The model assigns no subsystems; reactions are grouped by the KEGG pathway of their KEGG reaction, so a group may be only a fragment of its pathway. Arrows are two-way because the pipeline did not curate directions.

1. D-Ribulose-5-phosphate 3-epimerase, EC 5.1.3.1
   D-xylulose 5-phosphate(2-) ⇌ D-ribulose 5-phosphate(2-)  (intracellular)
   Genes: PKNH_1439100 [PKH_143650]

Subsystem: Pentose and glucuronate interconversions